Carbohydrate-active enzymes of one genome, by CAZy family (locus or protein name [GenBank protein]).
Glycoside Hydrolases (GH) in 106 proteins; GlycosylTransferases (GT) in 56 proteins; Polysaccharide Lyases (PL) in 3 proteins; Carbohydrate Esterases (CE) in 12 proteins; Auxiliary Activitys (AA) in 1 proteins; Carbohydrate-Binding Modules (CBM) in 103 proteins

GH1 (3): R8Z50_13545 [XNL30616.1]; R8Z50_25510 [XNL26235.1]; R8Z50_24550 [XNL26055.1]
GH2 (2): R8Z50_06025 [XNL29230.1]; R8Z50_13705 [XNL30648.1]
GH2+CBM35 (1): R8Z50_16280 [XNL31138.1]
GH3 (3): R8Z50_05860 [XNL29199.1]; R8Z50_30070 [XNL27091.1]; R8Z50_15910 [XNL31068.1]
GH4 (1): R8Z50_04180 [XNL28889.1]
GH5 (3): R8Z50_00900 [XNL28299.1]; R8Z50_23645 [XNL25883.1]; R8Z50_11985 [XNL30315.1]
GH5+CBM2 (1): R8Z50_13570 [XNL30621.1]
GH13 (1): R8Z50_26785 (GlgB) [XNL26478.1]
GH15 (1): R8Z50_04940 (OtsB) [XNL29029.1]
GH15+CBM20 (1): R8Z50_25865 [XNL26303.1]
GH16 (1): R8Z50_09715 [XNL29911.1]
GH16+CBM13 (1): R8Z50_03560 [XNL28769.1]
GH18 (2): R8Z50_00785 [XNL28277.1]; R8Z50_08670 [XNL29713.1]
GH18+CBM5 (2): R8Z50_04155 [XNL28884.1]; R8Z50_20530 [XNL25293.1]
GH18+CBM5+CBM5 (1): R8Z50_33185 [XNL27669.1]
GH20 (4): R8Z50_07215 (fragment) [XNL29444.1]; R8Z50_16250 [XNL31132.1]; R8Z50_26875 [XNL26491.1]; R8Z50_28060 [XNL26718.1]
GH20+CBM32+CBM13 (1): R8Z50_10165 [XNL29993.1]
GH20+CBM32+CBM32 (2): R8Z50_23870 [XNL25927.1]; R8Z50_13655 [XNL30638.1]
GH25 (2): R8Z50_27625 [XNL26634.1]; R8Z50_32405 [XNL27531.1]
GH25+CBM92+CBM92 (1): R8Z50_23585 [XNL25871.1]
GH26 (4): R8Z50_24290 [XNL26007.1]; R8Z50_27190 [XNL26551.1]; R8Z50_33015 [XNL27644.1]; R8Z50_32985 [XNL27638.1]
GH27 (1): R8Z50_23375 [XNL25830.1]
GH27+CBM13 (2): R8Z50_21430 [XNL25454.1]; R8Z50_13735 [XNL30653.1]
GH27+CBM51 (1): R8Z50_26650 [XNL26452.1]
GH27+CBM51+CBM51 (1): R8Z50_05600 [XNL29148.1]
GH28 (1): R8Z50_26515 [XNL26427.1]
GH29 (2): R8Z50_25800 [XNL26290.1]; R8Z50_34700 [XNL27954.1]
GH29+CBM32+CBM35 (1): R8Z50_29715 [XNL27026.1]
GH29+CBM47+CBM13 (1): R8Z50_20845 [XNL25344.1]
GH30 (1): R8Z50_21445 [XNL25457.1]
GH31 (1): R8Z50_22200 [XNL25604.1]
GH31+CBM32 (1): R8Z50_13310 [XNL30570.1]
GH31+CBM32+CBM13 (1): R8Z50_09680 [XNL29904.1]
GH31+CBM51 (1): R8Z50_18190 [XNL24842.1]
GH35 (1): R8Z50_34705 [XNL27955.1]
GH35+CBM13 (1): R8Z50_23305 [XNL25816.1]
GH36 (2): R8Z50_29730 [XNL27029.1]; R8Z50_12145 [XNL30347.1]
GH38 (1): R8Z50_00760 [XNL28273.1]
GH42 (1): R8Z50_08435 [XNL29669.1]
GH46 (1): R8Z50_26500 [XNL26424.1]
GH59+CBM13 (1): R8Z50_23520 [XNL25858.1]
GH63 (2): R8Z50_25365 [XNL26208.1]; R8Z50_08430 [XNL29668.1]
GH65 (1): R8Z50_18410 [XNL24886.1]
GH73 (1): R8Z50_27635 (GsmA) [XNL26636.1]
GH75 (2): R8Z50_18735 [XNL24949.1]; R8Z50_16255 [XNL31133.1]
GH81 (1): R8Z50_25490 [XNL26231.1]
GH85 (1): R8Z50_00755 [XNL28272.1]
GH85+CBM32 (1): R8Z50_00880 [XNL28295.1]
GH89+CBM13 (1): R8Z50_30400 [XNL27152.1]
GH92+CBM32 (1): R8Z50_12155 [XNL30349.1]
GH92+CBM32+CBM32 (1): R8Z50_24700 [XNL26082.1]
GH95 (1): R8Z50_23410 [XNL25837.1]
GH95+CBM13 (2): R8Z50_13575 [XNL30622.1]; R8Z50_23340 [XNL25823.1]
GH95+CBM35 (1): R8Z50_26595 [XNL26443.1]
GH101+CBM32+CBM32 (1): R8Z50_03275 [XNL28719.1]
GH133 (1): R8Z50_26795 [XNL26480.1]
GH136 (1): R8Z50_11785 [XNL30279.1]
GH136+CBM13 (1): R8Z50_07780 [XNL29547.1]
GH136+CBM16 (1): R8Z50_14400 [XNL30785.1]
GH141 (2): R8Z50_23875 [XNL25928.1]; R8Z50_13700 [XNL30647.1]
GH154 (1): R8Z50_14395 [XNL30784.1]
GH166 (1): R8Z50_27685 [XNL26646.1]
GH176 (1): R8Z50_11360 [XNL30212.1]
GH184 (5): R8Z50_17200 [XNL31313.1]; R8Z50_30995 [XNL27265.1]; R8Z50_34210 [XNL27863.1]; R8Z50_16695 [XNL31215.1]; R8Z50_22825 [XNL25723.1]
GH191 (1): R8Z50_27700 [XNL26649.1]
GHnc (5): R8Z50_25575 [XNL26247.1]; R8Z50_26800 [XNL31615.1]; R8Z50_02115 [XNL28511.1]; R8Z50_16990 [XNL31545.1]; R8Z50_07905 [XNL29570.1]
GT1 (1): R8Z50_19695 [XNL25132.1]
GT2 (19): R8Z50_10585 [XNL30064.1]; R8Z50_05700 [XNL29167.1]; R8Z50_05650 [XNL29157.1]; R8Z50_29040 (fragment) [XNL31635.1]; R8Z50_24410 [XNL31591.1]; R8Z50_18145 [XNL24833.1]; R8Z50_09725 [XNL29913.1]; R8Z50_27185 [XNL26550.1]; R8Z50_33065 [XNL27651.1]; R8Z50_14285 [XNL30762.1]; R8Z50_34350 [XNL27890.1]; R8Z50_05655 (fragment) [XNL29158.1]; R8Z50_01260 [XNL28362.1]; R8Z50_23985 [XNL25948.1]; R8Z50_05645 [XNL29156.1]; R8Z50_29000 [XNL26893.1]; R8Z50_26055 [XNL26338.1]; R8Z50_25370 [XNL26209.1]; R8Z50_26970 [XNL26508.1]
GT4 (15): R8Z50_06290 [XNL29280.1]; R8Z50_26960 [XNL26506.1]; R8Z50_28570 [XNL26814.1]; R8Z50_09780 [XNL29924.1]; R8Z50_03905 [XNL28836.1]; R8Z50_24185 [XNL25987.1]; R8Z50_16435 (fragment) [XNL31167.1]; R8Z50_27650 (PelF) [XNL26639.1]; R8Z50_10400 [XNL30032.1]; R8Z50_01925 (MshA) [XNL28478.1]; R8Z50_01055 [XNL28323.1]; R8Z50_26790 [XNL26479.1]; R8Z50_11365 [XNL30213.1]; R8Z50_16430 [XNL31166.1]; R8Z50_05670 [XNL29161.1]
GT8 (1): R8Z50_15790 (fragment) [XNL31046.1]
GT20 (1): R8Z50_04945 [XNL29030.1]
GT26 (2): R8Z50_33055 [XNL27649.1]; R8Z50_07270 [XNL29452.1]
GT28 (2): R8Z50_13215 [XNL30553.1]; R8Z50_07045 [XNL29417.1]
GT39 (2): R8Z50_26120 [XNL26351.1]; R8Z50_33180 [XNL27668.1]
GT51 (5): R8Z50_04885 [XNL29018.1]; R8Z50_30880 [XNL27243.1]; R8Z50_34935 [XNL31684.1]; R8Z50_00620 [XNL28247.1]; R8Z50_08150 [XNL29616.1]
GT87 (2): R8Z50_16420 [XNL31164.1]; R8Z50_28930 (fragment) [XNL26880.1]
GT119 (2): R8Z50_07040 [XNL29416.1]; R8Z50_00945 [XNL31705.1]
GTnc (2): R8Z50_25295 [XNL26195.1]; R8Z50_06640 [XNL29342.1]
PL6 (1): R8Z50_26520 [XNL26428.1]
PL8 (1): R8Z50_12190 [XNL30355.1]
PL33 (1): R8Z50_23415 [XNL25838.1]
CE4 (6): R8Z50_13220 [XNL30554.1]; R8Z50_09755 [XNL29919.1]; R8Z50_06585 [XNL29331.1]; R8Z50_31830 [XNL27421.1]; R8Z50_06145 [XNL29254.1]; R8Z50_35330 [XNL28065.1]
CE4+CBM5 (1): R8Z50_24475 [XNL26041.1]
CE4+GT2 (2): R8Z50_25755 [XNL26282.1]; R8Z50_24990 [XNL26137.1]
CE9 (1): R8Z50_33840 (NagA) (fragment) [XNL31674.1]
CE14 (2): R8Z50_32715 (McA) [XNL27588.1]; R8Z50_32420 (MshB) [XNL27534.1]
AA10+CBM12 (1): R8Z50_15340 [XNL30967.1]
CBM2 (3): R8Z50_14975 [XNL30898.1]; R8Z50_04225 [XNL28898.1]; R8Z50_04455 [XNL28940.1]
CBM2+GH6 (1): R8Z50_13565 [XNL30620.1]
CBM5 (3): R8Z50_13470 [XNL30601.1]; R8Z50_24825 [XNL26106.1]; R8Z50_05925 [XNL29212.1]
CBM5+CBM12+GH19 (1): R8Z50_24095 [XNL25970.1]
CBM6+CBM13 (2): R8Z50_13505 [XNL30608.1]; R8Z50_13500 [XNL30607.1]
CBM12 (2): R8Z50_04700 [XNL28984.1]; R8Z50_13445 [XNL30596.1]
CBM12+GH18 (1): R8Z50_20965 [XNL25366.1]
CBM13 (13): R8Z50_00160 [XNL28164.1]; R8Z50_30390 [XNL27150.1]; R8Z50_28110 [XNL26728.1]; R8Z50_11675 [XNL30257.1]; R8Z50_30445 [XNL27161.1]; R8Z50_34590 [XNL27935.1]; R8Z50_11830 [XNL30287.1]; R8Z50_19620 [XNL25117.1]; R8Z50_20410 [XNL25269.1]; R8Z50_11275 [XNL30195.1]; R8Z50_19085 [XNL25016.1]; R8Z50_13135 [XNL30537.1]; R8Z50_19385 [XNL25072.1]
CBM13+CBM13 (2): R8Z50_21820 [XNL25531.1]; R8Z50_27400 [XNL26592.1]
CBM13+CBM16 (1): R8Z50_23440 [XNL25843.1]
CBM13+CBM32 (1): R8Z50_24795 [XNL26100.1]
CBM13+CBM84 (1): R8Z50_11535 [XNL30244.1]
CBM16 (2): R8Z50_13530 [XNL30613.1]; R8Z50_07315 [XNL29461.1]
CBM16+GH18 (2): R8Z50_26770 [XNL26475.1]; R8Z50_25465 [XNL31603.1]
CBM32 (9): R8Z50_11955 [XNL30309.1]; R8Z50_13740 [XNL30654.1]; R8Z50_24885 [XNL26118.1]; R8Z50_23810 [XNL25916.1]; R8Z50_16345 [XNL31150.1]; R8Z50_23795 [XNL25913.1]; R8Z50_11170 [XNL30174.1]; R8Z50_13995 [XNL30704.1]; R8Z50_31885 [XNL27432.1]
CBM32+GH8 (1): R8Z50_16900 [XNL31256.1]
CBM35+CBM35 (1): R8Z50_26510 [XNL26426.1]
CBM35+GH105 (1): R8Z50_26625 [XNL26449.1]
CBM47+CBM47+GH29 (1): R8Z50_23515 [XNL25857.1]
CBM50 (4): R8Z50_17295 [XNL31328.1]; R8Z50_22735 [XNL25705.1]; R8Z50_28655 [XNL26830.1]; R8Z50_09500 [XNL29869.1]
CBM51 (1): R8Z50_19975 (fragment) [XNL25185.1]
CBM87 (1): R8Z50_27265 [XNL26566.1]
CBM96 (1): R8Z50_23405 (fragment) [XNL25836.1]
CBMnc (4): R8Z50_00920 [XNL28302.1]; R8Z50_20795 [XNL25335.1]; R8Z50_19145 (fragment) [XNL25027.1]; R8Z50_34545 [XNL27927.1]

Name of this entry: Longispora sp. K20-0274.